FMN biosynthesis in Cognatiyoonia sediminum

Class: Cofactor biosynthesis. Proteins placed by automatic annotation (unreviewed entries).

Sub-pathway: FMN from riboflavin (ATP route)
Step 1 of 1: riboflavin kinase (EC 2.7.1.26); FAD synthase (EC 2.7.7.2). Genes: SAMN05444003_1574 (A0A1M5NSJ8)
  riboflavin + ATP = FMN + ADP + H(+) [RHEA:14357]
  FMN + ATP + H(+) = FAD + diphosphate [RHEA:17237]
